Menaquinone biosynthesis in Salinicoccus cyprini

Class: Quinol/quinone metabolism. Proteins placed by automatic annotation (unreviewed entries).

Sub-pathway: menaquinol from 1,4-dihydroxy-2-naphthoate
Step 1 of 2: 1,4-dihydroxy-2-naphthoate polyprenyltransferase (EC 2.5.1.74). Genes: menA (FO441_05765, A0A558AZX8)
  an all-trans-polyprenyl diphosphate + 1,4-dihydroxy-2-naphthoate + H(+) = a 2-demethylmenaquinol + CO2 + diphosphate [RHEA:26478]
Step 2 of 2: demethylmenaquinone methyltransferase (EC 2.1.1.163). Genes: menG (FO441_04430, A0A558AZ87)
  a 2-demethylmenaquinol + S-adenosyl-L-methionine = a menaquinol + S-adenosyl-L-homocysteine + H(+) [RHEA:42640]

Not placed at a step:
Member: o-succinylbenzoate synthase (EC 4.2.1.113). Genes: menC (FO441_09695, A0A558ASR2)
  (1R,6R)-6-hydroxy-2-succinyl-cyclohexa-2,4-diene-1-carboxylate = 2-succinylbenzoate + H2O [RHEA:10196]
Member: o-succinylbenzoate--CoA ligase (EC 6.2.1.26). Genes: menE (FO441_05740, A0A558AZT5)
  2-succinylbenzoate + ATP + CoA = 2-succinylbenzoyl-CoA + AMP + diphosphate [RHEA:17009]
Member: 2-succinyl-5-enolpyruvyl-6-hydroxy-3-cyclohexene-1-carboxylic-acid synthase (EC 2.2.1.9). Genes: menD (FO441_05755, A0A558B038)
  isochorismate + 2-oxoglutarate + H(+) = 5-enolpyruvoyl-6-hydroxy-2-succinyl-cyclohex-3-ene-1-carboxylate + CO2 [RHEA:25593]
Member: 2-succinyl-6-hydroxy-2,4-cyclohexadiene-1-carboxylate synthase (EC 4.2.99.20). Genes: menH (FO441_05750, A0A558AZW8)
  5-enolpyruvoyl-6-hydroxy-2-succinyl-cyclohex-3-ene-1-carboxylate = (1R,6R)-6-hydroxy-2-succinyl-cyclohexa-2,4-diene-1-carboxylate + pyruvate [RHEA:25597]
Member: 1,4-dihydroxy-2-naphthoyl-CoA synthase (EC 4.1.3.36). Genes: menB (FO441_05745, A0A558AZV4)
  2-succinylbenzoyl-CoA + H(+) = 1,4-dihydroxy-2-naphthoyl-CoA + H2O [RHEA:26562]
